L-homocysteine biosynthesis in Mycolicibacterium agri

Class: Amino-acid biosynthesis. Proteins placed by automatic annotation (unreviewed entries).

Sub-pathway: L-homocysteine from S-adenosyl-L-homocysteine
Step 1 of 1: adenosylhomocysteinase (EC 3.13.2.1). Genes: ahcY (CQY20_10565, A0A2A7N5J9)
  S-adenosyl-L-homocysteine + H2O = L-homocysteine + adenosine [RHEA:21708]
